One subsystem of EMBL GEMs Flavobacterium sinopsychrotolerans CGMCC 1 8704, a genome-scale metabolic model of Flavobacterium sinopsychrotolerans CGMCC 1 8704: 3 reactions and 2 genes.
The model file names no subsystems; reactions are grouped by the subsystem or pathway that their identifiers have in BiGG, VMH, KEGG or MetaCyc, so a group may be only a fragment of its pathway.

1. Glycine C acetyltransferase  irreversible, EC 2.3.1.37
   L-2-Amino-3-oxobutanoate + Coenzyme A → Acetyl-CoA + Glycine  (cytosol)
   Genes: WP_091166274.1

2. L-allo-Threonine Aldolase, EC 4.1.2.5
   L-Allo-threonine → Acetaldehyde + Glycine  (cytosol)
   Genes: WP_091170681.1

3. Threonine aldolase, EC 4.1.2.5
   L-Threonine → Acetaldehyde + Glycine  (cytosol)
   Genes: WP_091170681.1

Subsystem: Glycine, serine, alanine, and threonine metabolism